Organism: Ancylobacter aquaticus. Proteins placed by automatic annotation (unreviewed entries).

Sub-pathway: L-isoleucine from 2-oxobutanoate
Step 1 of 4: acetolactate synthase (EC 2.2.1.6). Genes: EV667_0887 (A0A4R1I9Z7), EV667_0888 (A0A4V6NDP0)
  2 pyruvate + H(+) = (2S)-2-acetolactate + CO2 [RHEA:25249]
Step 2 of 4: ketol-acid reductoisomerase (NADP(+)) (EC 1.1.1.86); ketol-acid reductoisomerase [NAD(P)(+)] (EC 1.1.1.383). Genes: ilvC (EV667_0892, A0A4R1IAV9)
  (2R)-2,3-dihydroxy-3-methylbutanoate + NADP(+) = (2S)-2-acetolactate + NADPH + H(+) [RHEA:22068]
  (2R,3R)-2,3-dihydroxy-3-methylpentanoate + NADP(+) = (S)-2-ethyl-2-hydroxy-3-oxobutanoate + NADPH + H(+) [RHEA:13493]
Step 3 of 4: dihydroxy-acid dehydratase (EC 4.2.1.9). Genes: ilvD (EV667_2539, A0A4R1I068), ilvD (EV667_2875, A0A4R1I4B4)
  (2R)-2,3-dihydroxy-3-methylbutanoate = 3-methyl-2-oxobutanoate + H2O [RHEA:24809]
  (2R,3R)-2,3-dihydroxy-3-methylpentanoate = (S)-3-methyl-2-oxopentanoate + H2O [RHEA:27694]
Step 4 of 4: branched-chain-amino-acid transaminase (EC 2.6.1.42). Genes: ilvE (EV667_2928, A0A4R1I4H6)
  L-leucine + 2-oxoglutarate = 4-methyl-2-oxopentanoate + L-glutamate [RHEA:18321]
  L-isoleucine + 2-oxoglutarate = (S)-3-methyl-2-oxopentanoate + L-glutamate [RHEA:24801]
  L-valine + 2-oxoglutarate = 3-methyl-2-oxobutanoate + L-glutamate [RHEA:24813]

Pathway: L-isoleucine biosynthesis (amino-acid biosynthesis) in Ancylobacter aquaticus.
